# Vancomycin resistance - Amycolatopsis rhabdoformis
KEGG pathway arhd01502
Organism: Amycolatopsis rhabdoformis (Prokaryotes > Bacteria > Actinomycetota > Amycolatopsis)
Projected from a reference pathway through KEGG orthologs, so not all of it need apply to this organism.
Only part of this genome's gene assignments is listed here.
Class: Human Diseases > Drug resistance: antimicrobial

Genes:
* mraY (VSH64_20160): phospho-N-acetylmuramoyl-pentapeptide-transferase [K01000; EC 2.7.8.13]
* alr (VSH64_41250): alanine racemase [K01775; EC 5.1.1.1]
* murF (VSH64_20165): UDP-N-acetylmuramoyl-tripeptide--D-alanyl-D-alanine ligase [K01929; EC 6.3.2.10]
* murG (VSH64_20145): UDP-N-acetylglucosamine--N-acetylmuramyl-(pentapeptide) pyrophosphoryl-undecaprenol N-acetylglucosamine transferase [K02563; EC 2.4.1.227]
* VSH64_04945: D-alanyl-D-alanine carboxypeptidase [K07260; EC 3.4.17.14]
* VSH64_06910: D-alanyl-D-alanine carboxypeptidase [K07260; EC 3.4.17.14]
* VSH64_30090: M15 family metallopeptidase [K07260; EC 3.4.17.14]
